A KEGG organism pathway
Organism: Rickettsia monacensis (Prokaryotes > Bacteria > Alphaproteobacteria > Rickettsia)
Genes are placed on KEGG's reference pathway by orthology. The organism may not use every step.

Reactions
Cyclohexane-1-carboxylate => trans-4-Hydroxycyclohexanecarboxylate. Cyclohexane-1-carboxylate + 2 Reduced ferredoxin + Oxygen + 2 H+ <=> trans-4-Hydroxycyclohexanecarboxylate + 2 Oxidized ferredoxin + H2O (R13327, EC 1.14.15.40). Catalysed by ferredoxin, 2Fe-2S: camB (RMONA_00855).
3,4-Dihydroxybenzoate => 3-Carboxy-cis,cis-muconate. 3,4-Dihydroxybenzoate + Oxygen <=> 3-Carboxy-cis,cis-muconate (R01631, EC 1.13.11.3). Catalysed by protocatechuate 3,4-dioxygenase, beta subunit: pcaH (RMONA_06290).
Acetoacetyl-CoA => Acetyl-CoA. 2 Acetyl-CoA <=> CoA + Acetoacetyl-CoA (R00238, EC 2.3.1.9). Catalysed by acetyl-CoA C-acetyltransferase: phbA (RMONA_03085).

Name of this pathway: Benzoate degradation - Rickettsia monacensis
KEGG pathway rmc00362
Class: Metabolism > Xenobiotics biodegradation and metabolism
